One subsystem of Klebsiella_quasipneumoniae_IF2SW_B3 (RamanLab/Metabolic-Modelling-of-the-ISS-Microbiome), a genome-scale metabolic model of Klebsiella quasipneumoniae: 5 reactions.
The model file names no subsystems; reactions are grouped by the subsystem or pathway that their identifiers have in BiGG, VMH, KEGG or MetaCyc, so a group may be only a fragment of its pathway.

- L-Glutamate5-semialdehyde => H2O + H+ + 1-Pyrroline-5-carboxylate in the cytosol. L-glutamate 5-semialdehyde dehydratase (spontaneous), no gene assigned.
- H2O + Agmatine => NH3 + N-Carbamoylputrescine in the cytosol. Agmatine iminohydrolase (EC 3.5.3.12), no gene assigned.
- N-Carbamoylputrescine + 2 H+ + H2O => CO2 + NH3 + Putrescine in the cytosol. N-Carbamoylputrescine amidohydrolase (EC 3.5.1.53), no gene assigned.
- H2O + L-Arginine => Urea + Ornithine in the cytosol. L-Arginine amidinohydrolase (EC 3.5.3.1), no gene assigned.
- Ornithine => L-Proline + NH3 in the cytosol. L-ornithine ammonia-lyase (cyclizing; L-proline-forming) (EC 4.3.1.12), no gene assigned.

Subsystem: Arginine and proline metabolism